AMPK inhibits chREBP transcriptional activation activity

Organism: Saccharomyces cerevisiae
Source: Reactome R-SCE-163680; GO: regulation of fatty acid biosynthetic process (GO:0042304)

Inferred computationally, by protein orthology, from the curated human pathway; names of forms and residue numbers follow that pathway's proteins.

Part of: Integration of energy metabolism

PMID: 12829246, 15509864, 10698692, 11724780

Steps:

Step 1. AMP binds to gamma subunit of AMP kinase heterotrimer
Reaction: AMPK heterotrimer (inactive) + AMP => AMPK heterotrimer:AMP
Compartment: nucleoplasm
Where:
  AMPK heterotrimer (inactive) = complex of Homologues of PRKAB2, PRKAA2 (SNF1), PRKAG2 (SNF4)
  Homologues of PRKAB2 = any of SIP1, SIP2, CRP1, MDG1, GAL83(1-272)
  AMPK heterotrimer:AMP = complex of Homologues of PRKAB2, AMPK gamma2:AMP, PRKAA2 (SNF1)
  AMPK gamma2:AMP = complex of PRKAG2 (SNF4), AMP
PMID: 10698692

Genes (7): CRP1, GAL83, MDG1, SIP1, SIP2, SNF1, SNF4